L-methionine biosynthesis via de novo pathway in Aurantiacibacter luteus

Class: Amino-acid biosynthesis. Proteins placed by automatic annotation (unreviewed entries).

Sub-pathway: L-homocysteine from O-succinyl-L-homoserine
Step 1 of 1. Genes: metZ (AAW00_05940, A0A0G9N2X8)
  O-succinyl-L-homoserine + hydrogen sulfide = L-homocysteine + succinate [RHEA:27826]

Sub-pathway: L-homoserine from L-aspartate
Step 1 of 3: aspartate kinase (EC 2.7.2.4). Genes: AAW00_07435 (A0A0G9MU50)
  L-aspartate + ATP = 4-phospho-L-aspartate + ADP [RHEA:23776]
Step 2 of 3: aspartate-semialdehyde dehydrogenase (EC 1.2.1.11). Genes: asd (AAW00_05050, A0A0G9MYY6)
  L-aspartate 4-semialdehyde + phosphate + NADP(+) = 4-phospho-L-aspartate + NADPH + H(+) [RHEA:24284]

Sub-pathway: O-acetyl-L-homoserine from L-homoserine
Step 1 of 1: homoserine O-acetyltransferase (EC 2.3.1.31). Genes: metX (AAW00_10210, A0A0G9MVE1)
  L-homoserine + acetyl-CoA = O-acetyl-L-homoserine + CoA [RHEA:13701]

Not placed at a step:
Other members. Genes: AAW00_09390 (A0A0G9MUN3)
